Organism: Marchantia polymorpha
Source: MapMan bin assignment (PLAZA 5.0)

Genes assigned to this bin (1):
- Mapoly0028s0046

MapMan bin: Protein translocation > nucleus > nucleocytoplasmic transport > nuclear pore complex (NPC) > central subcomplex > nucleoporin (NUP98)
Identifier: 23.5.1.1.6.1
Parent bin: Protein translocation > nucleus > nucleocytoplasmic transport > nuclear pore complex (NPC) > central subcomplex
